Glyoxylate and dicarboxylate metabolism - Burkholderia contaminans
KEGG pathway bcon00630
Organism: Burkholderia contaminans (Prokaryotes > Bacteria > Betaproteobacteria > Burkholderia)
The steps and any description are KEGG's general ones. This genome's genes are matched to them by orthology.
Class: Metabolism > Carbohydrate metabolism

Glyoxylate cycle (module M00012, complete in this genome)
(1) Acetyl-CoA + Oxaloacetate <=> Citrate. Citrate + CoA <=> Acetyl-CoA + H2O + Oxaloacetate (R00351, EC 2.3.3.1). Catalysed by citrate synthase: gltA (NL30_07500), NL30_02985.
(2) Citrate <=> cis-Aconitate. Citrate <=> cis-Aconitate + H2O (R01325, EC 4.2.1.3). Catalysed by aconitate hydratase: acnA (NL30_07555); aconitate hydratase 2 / 2-methylisocitrate dehydratase: NL30_02880.
(3) cis-Aconitate <=> Isocitrate. Isocitrate <=> cis-Aconitate + H2O (R01900, EC 4.2.1.3). Catalysed by aconitate hydratase: acnA; aconitate hydratase 2 / 2-methylisocitrate dehydratase: NL30_02880.
(4) Isocitrate => Glyoxylate. Isocitrate <=> Succinate + Glyoxylate (R00479, EC 4.1.3.1). Catalysed by isocitrate/methylisocitrate lyase: NL30_01080, NL30_12565.
(5) Acetyl-CoA + Glyoxylate <=> (S)-Malate. (S)-Malate + CoA <=> Acetyl-CoA + H2O + Glyoxylate (R00472, EC 2.3.3.9). Catalysed by malate synthase: NL30_12545, NL30_17955.
(6) (S)-Malate <=> Oxaloacetate. (S)-Malate + NAD+ <=> Oxaloacetate + NADH + H+ (R00342, EC 1.1.1.37). Catalysed by malate dehydrogenase: NL30_07535.

Further reactions
  Acetyl-CoA => Acetoacetyl-CoA. 2 Acetyl-CoA <=> CoA + Acetoacetyl-CoA (R00238, EC 2.3.1.9). Catalysed by acetyl-CoA C-acetyltransferase: NL30_13880, NL30_04035, NL30_04065, NL30_13280, NL30_33330, NL30_33420, NL30_26950, NL30_31590, NL30_31790.
  Acetoacetyl-CoA => (R)-3-Hydroxybutanoyl-CoA. (R)-3-Hydroxybutanoyl-CoA + NADP+ <=> Acetoacetyl-CoA + NADPH + H+ (R01977, EC 1.1.1.36). Catalysed by acetoacetyl-CoA reductase: NL30_32115, NL30_13885, NL30_26945.
  (R)-3-Hydroxybutanoyl-CoA => Crotonoyl-CoA. (R)-3-Hydroxybutanoyl-CoA <=> Crotonoyl-CoA + H2O (R03027, EC 4.2.1.55). Catalysed by 3-hydroxybutyryl-CoA dehydratase: NL30_35025.
  Crotonoyl-CoA => (2S)-Ethylmalonyl-CoA. (2S)-Ethylmalonyl-CoA + NADP+ <=> Crotonoyl-CoA + CO2 + NADPH + H+ (R09291, EC 1.3.1.85). Catalysed by crotonyl-CoA carboxylase/reductase: NL30_35040.
  2-Phosphoglycolate => Glycolate. 2-Phosphoglycolate + H2O <=> Glycolate + Orthophosphate (R01334, EC 3.1.3.18). Catalysed by phosphoglycolate phosphatase: NL30_01940, NL30_02500, NL30_10090, NL30_20415.
  Glycolate + Oxygen <=> Glyoxylate + Hydrogen peroxide (R00475, EC 1.1.3.15). Catalysed by glycolate dehydrogenase FAD-linked subunit: NL30_12040, NL30_17935; glycolate dehydrogenase FAD-binding subunit: glcE (NL30_12045), glcE (NL30_17940); glycolate dehydrogenase iron-sulfur subunit: glcF (NL30_12050), glcF (NL30_17945).
  Hydrogen peroxide => Oxygen. 2 Hydrogen peroxide <=> Oxygen + 2 H2O (R00009, EC 1.11.1.6). Catalysed by catalase: NL30_00985, NL30_19440, katE (NL30_32865), NL30_07720.
  Glycine => L-Serine. 5,10-Methylenetetrahydrofolate + Glycine + H2O <=> Tetrahydrofolate + L-Serine (R00945, EC 2.1.2.1). Catalysed by glycine hydroxymethyltransferase: glyA (NL30_11775), glyA (NL30_23660), glyA (NL30_00885), glyA (NL30_35845).
  Hydroxypyruvate => D-Glycerate. D-Glycerate + NAD+ <=> Hydroxypyruvate + NADH + H+ (R01388, EC 1.1.1.29, 1.1.1.81). Catalysed by glycerate dehydrogenase: NL30_14580; glyoxylate/hydroxypyruvate/2-ketogluconate reductase: NL30_14190, NL30_10135; glyoxylate/hydroxypyruvate reductase: NL30_27885, NL30_32455.
  Hydroxypyruvate => D-Glycerate. D-Glycerate + NADP+ <=> Hydroxypyruvate + NADPH + H+ (R01392, EC 1.1.1.79, 1.1.1.81). Catalysed by glyoxylate/hydroxypyruvate/2-ketogluconate reductase: NL30_14190, NL30_10135; glyoxylate/hydroxypyruvate reductase: NL30_27885, NL30_32455.
  Glycine => Ammonia. Glycine + Tetrahydrofolate + NAD+ <=> 5,10-Methylenetetrahydrofolate + Ammonia + CO2 + NADH + H+ (R01221, EC 1.4.1.27). Catalysed by glycine cleavage system P protein (glycine dehydrogenase): NL30_18780; dihydrolipoyl dehydrogenase: NL30_09465, NL30_12100, NL30_00035; glycine cleavage system T protein (aminomethyltransferase): NL30_18770; glycine cleavage system H protein: NL30_18775.
  Glyoxylate => 2-Hydroxy-3-oxopropanoate. 2 Glyoxylate <=> 2-Hydroxy-3-oxopropanoate + CO2 (R00013, EC 4.1.1.47). Catalysed by tartronate-semialdehyde synthase: NL30_13445.
  Oxalate => Formate. Oxalate <=> Formate + CO2 (R00522, EC 4.1.1.2). Catalysed by oxalate decarboxylase: NL30_03300.
  Formate <=> CO2. Formate + NAD+ <=> H+ + CO2 + NADH (R00519, EC 1.17.1.9). Catalysed by formate dehydrogenase: NL30_37660, NL30_30990; formate dehydrogenase major subunit: NL30_10500, NL30_07275, NL30_07280; formate dehydrogenase iron-sulfur subunit: NL30_07270, NL30_10495; formate dehydrogenase subunit delta: NL30_10505; formate dehydrogenase subunit gamma: NL30_07265, NL30_10490.
  Glycolate <=> Glyoxylate. Glycolate + NADP+ <=> Glyoxylate + NADPH + H+ (R00465, EC 1.1.1.79). Catalysed by glyoxylate/hydroxypyruvate/2-ketogluconate reductase: NL30_14190, NL30_10135; glyoxylate/hydroxypyruvate reductase: NL30_27885, NL30_32455.
  Glycolate => Glyoxylate. Glycolate + Acceptor <=> Glyoxylate + Reduced acceptor (R00476, EC 1.1.99.14). Catalysed by glycolate dehydrogenase FAD-linked subunit: NL30_12040, NL30_17935; glycolate dehydrogenase FAD-binding subunit: glcE; glycolate dehydrogenase iron-sulfur subunit: glcF.
  Glycolate <=> Glyoxylate. Glycolate + NAD+ <=> Glyoxylate + NADH + H+ (R00717, EC 1.1.1.29). Catalysed by glycerate dehydrogenase: NL30_14580.
  L-Glutamate => L-Glutamine. ATP + L-Glutamate + Ammonia <=> ADP + Orthophosphate + L-Glutamine (R00253, EC 6.3.1.2). Catalysed by glutamine synthetase: NL30_28050, NL30_01795, NL30_25715, glnA (NL30_25815).
  Hydroxypyruvate <=> 2-Hydroxy-3-oxopropanoate (R01394, EC 5.3.1.22). Catalysed by hydroxypyruvate isomerase: NL30_13440.
  D-Glycerate <=> 2-Hydroxy-3-oxopropanoate. D-Glycerate + NAD+ <=> 2-Hydroxy-3-oxopropanoate + NADH + H+ (R01745, EC 1.1.1.60). Catalysed by 2-hydroxy-3-oxopropionate reductase: NL30_13435.
  D-Glycerate <=> 2-Hydroxy-3-oxopropanoate. D-Glycerate + NADP+ <=> 2-Hydroxy-3-oxopropanoate + NADPH + H+ (R01747, EC 1.1.1.60). Catalysed by 2-hydroxy-3-oxopropionate reductase: NL30_13435.
  D-Glycerate => 2-Phospho-D-glycerate. D-Glycerate + ATP <=> 2-Phospho-D-glycerate + ADP (R08572, EC 2.7.1.165). Catalysed by glycerate 2-kinase: NL30_13165.
  Acetate => Acetyl-CoA. ATP + Acetate + CoA <=> AMP + Diphosphate + Acetyl-CoA (R00235, EC 6.2.1.1). Catalysed by acetyl-CoA synthetase: NL30_00605, NL30_25515, NL30_01435, NL30_33335, NL30_33430, NL30_09090.
  4-Hydroxy-2-oxoglutarate <=> Pyruvate + Glyoxylate (R00470, EC 4.1.3.42). Catalysed by 2-dehydro-3-deoxyphosphogluconate aldolase / (4S)-4-hydroxy-2-oxoglutarate aldolase: NL30_20795.
  N-Formylderivatives => Formate. N-Formyl-L-glutamate + H2O <=> Formate + L-Glutamate (R00525, EC 3.5.1.68). Catalysed by N-formylglutamate deformylase: NL30_25705.
  N-Formylderivatives => Formate. 10-Formyltetrahydrofolate + H2O <=> Formate + Tetrahydrofolate (R00944, EC 3.5.1.10). Catalysed by formyltetrahydrofolate deformylase: NL30_00950, purU (NL30_26995).
  N-Formylderivatives => Formate. L-Formylkynurenine + H2O <=> Formate + L-Kynurenine (R01959, EC 3.5.1.9). Catalysed by arylformamidase: NL30_14560; arylformamidase: NL30_25970.
  meso-Tartaric acid <=> 2-Hydroxy-3-oxosuccinate. meso-Tartaric acid + NAD+ <=> 2-Hydroxy-3-oxosuccinate + NADH + H+ (R02545, EC 1.1.1.93). Catalysed by tartrate dehydrogenase/decarboxylase / D-malate dehydrogenase: NL30_22150, NL30_18135.
  (R,R)-Tartaric acid <=> 2-Hydroxy-3-oxosuccinate. (R,R)-Tartaric acid + NAD+ <=> 2-Hydroxy-3-oxosuccinate + NADH + H+ (R06180, EC 1.1.1.93). Catalysed by tartrate dehydrogenase/decarboxylase / D-malate dehydrogenase: NL30_22150, NL30_18135.

Compounds on the reference map, across all species
Oxygen; CO2; Ammonia; Pyruvate; Acetyl-CoA; L-Glutamate; 2-Oxoglutarate; Hydrogen peroxide; Acetate; Oxaloacetate; Glycine; Succinate; Glyoxylate; Formate; L-Glutamine; L-Serine; Succinyl-CoA; Propanoyl-CoA; Glycerone phosphate; Butanoyl-CoA; (S)-Malate; Citrate; Glycolate; Hydroxypyruvate; 3-Phospho-D-glycerate; Oxalate; D-Glycerate; Glycolaldehyde; Isocitrate; Oxalyl-CoA; Acetoacetyl-CoA; cis-Aconitate; meso-Tartaric acid; 2-Phospho-D-glycerate; (S)-Methylmalonyl-CoA; Formyl-CoA; Crotonoyl-CoA; Pentanoyl-CoA; (R,R)-Tartaric acid; Dihydroxyfumarate; 2-Phosphoglycolate; 4-Hydroxy-2-oxoglutarate; 2-Hydroxy-3-oxopropanoate; D-Ribulose 1,5-bisphosphate; (R)-Methylmalonyl-CoA; Ethylene glycol; Mesaconate; 3-Ethylmalate; 3-Oxalomalate; 3-Propylmalate; Formyl phosphate; 2-Hydroxy-3-oxoadipate; 2-Hydroxy-3-oxosuccinate; trans-2,3-Epoxysuccinate; (R)-3-Hydroxybutanoyl-CoA; L-threo-3-Methylaspartate; L-Malyl-CoA; L-erythro-3-Methylmalyl-CoA; 2-Methylfumaryl-CoA; N-Formylderivatives; (2S)-Ethylmalonyl-CoA; (2S)-Methylsuccinyl-CoA; (2R)-Ethylmalonyl-CoA; D-Ribulose 1-phosphate

Modules complete in this genome
  Glyoxylate cycle (M00012)
  Glycine cleavage system (M00621)

Related pathways
  Glycolysis / Gluconeogenesis; Citrate cycle (TCA cycle); Pentose phosphate pathway; Ascorbate and aldarate metabolism; Fatty acid degradation; Purine metabolism; Alanine, aspartate and glutamate metabolism; Glycine, serine and threonine metabolism; Pyruvate metabolism; Carbon fixation by Calvin cycle; Vitamin B6 metabolism; Nitrogen metabolism
